Pathway: Pyruvate metabolism - Roseovarius pelagicus
KEGG pathway rpel00620
Organism: Roseovarius pelagicus (Prokaryotes > Bacteria > Alphaproteobacteria > Roseovarius)
Derived from the reference map by orthology, which does not show that the pathway is active here.
Class: Metabolism > Carbohydrate metabolism

Pyruvate oxidation, pyruvate => acetyl-CoA (module M00307, complete in this genome):
(1) Pyruvate + Thiamin diphosphate => 2-(alpha-Hydroxyethyl)thiamine diphosphate. Pyruvate + Thiamin diphosphate <=> 2-(alpha-Hydroxyethyl)thiamine diphosphate + CO2 (R00014, EC 1.2.4.1). Catalysed by pyruvate dehydrogenase E1 component subunit alpha: pdhA (N7U68_10935); pyruvate dehydrogenase E1 component subunit beta: N7U68_10925; pyruvate dehydrogenase E1 component: aceE (N7U68_02155).
(2) 2-(alpha-Hydroxyethyl)thiamine diphosphate + Enzyme N6-(lipoyl)lysine <=> [Dihydrolipoyllysine-residue acetyltransferase] S-acetyldihydrolipoyllysine + Thiamin diphosphate (R03270, EC 1.2.4.1). Catalysed by pyruvate dehydrogenase E1 component subunit alpha: pdhA; pyruvate dehydrogenase E1 component subunit beta: N7U68_10925; pyruvate dehydrogenase E1 component: aceE.
(3) [Dihydrolipoyllysine-residue acetyltransferase] S-acetyldihydrolipoyllysine <=> Acetyl-CoA + Enzyme N6-(dihydrolipoyl)lysine. Acetyl-CoA + Enzyme N6-(dihydrolipoyl)lysine <=> CoA + [Dihydrolipoyllysine-residue acetyltransferase] S-acetyldihydrolipoyllysine (R02569, EC 2.3.1.12). Catalysed by pyruvate dehydrogenase E2 component (dihydrolipoyllysine-residue acetyltransferase): aceF (N7U68_02160), N7U68_10920.
  Alternative to steps 1-3: Pyruvate => Acetyl-CoA. Pyruvate + CoA + NAD+ <=> Acetyl-CoA + CO2 + NADH + H+ (R00209, EC 1.2.1.104). Catalysed by pyruvate dehydrogenase E1 component subunit alpha: pdhA; pyruvate dehydrogenase E1 component subunit beta: N7U68_10925; pyruvate dehydrogenase E1 component: aceE; dihydrolipoyl dehydrogenase: lpdA (N7U68_02015), lpdA (N7U68_08525), N7U68_09045, lpdA (N7U68_16020); pyruvate dehydrogenase E2 component (dihydrolipoyllysine-residue acetyltransferase): aceF, N7U68_10920.
(4) Enzyme N6-(dihydrolipoyl)lysine <=> Enzyme N6-(lipoyl)lysine. Enzyme N6-(dihydrolipoyl)lysine + NAD+ <=> Enzyme N6-(lipoyl)lysine + NADH + H+ (R07618, EC 1.8.1.4). Catalysed by dihydrolipoyl dehydrogenase: lpdA, N7U68_09045.

Phosphate acetyltransferase-acetate kinase pathway, acetyl-CoA => acetate (module M00579, complete in this genome):
(1) Acetyl-CoA <=> Acetyl phosphate. Acetyl-CoA + Orthophosphate <=> CoA + Acetyl phosphate (R00230, EC 2.3.1.8). Catalysed by phosphate acetyltransferase: N7U68_20570.
(2) Acetyl phosphate <=> Acetate. ATP + Acetate <=> ADP + Acetyl phosphate (R00315, EC 2.7.2.1). Catalysed by acetate kinase: N7U68_09915, N7U68_20565.

CAM (Crassulacean acid metabolism), light (module M00169, complete in this genome):
(1) (S)-Malate <=> Pyruvate + CO2. (S)-Malate + NADP+ <=> Pyruvate + CO2 + NADPH + H+ (R00216, EC 1.1.1.40). Catalysed by malate dehydrogenase (oxaloacetate-decarboxylating)(NADP+): N7U68_12245, N7U68_17855.
(2) Pyruvate <=> Phosphoenolpyruvate. ATP + Pyruvate + Orthophosphate <=> AMP + Phosphoenolpyruvate + Diphosphate (R00206, EC 2.7.9.1). Catalysed by pyruvate, orthophosphate dikinase: N7U68_14650.

Further reactions:
  Phosphoenolpyruvate => Pyruvate. ATP + Pyruvate <=> ADP + Phosphoenolpyruvate (R00200, EC 2.7.1.40). Catalysed by pyruvate kinase: pyk (N7U68_09735).
  Acetate <=> Acetyl-CoA. ATP + Acetate + CoA <=> ADP + Acetyl-CoA + Orthophosphate (R00229, EC 6.2.1.13). Catalysed by acetate---CoA ligase (ADP-forming): N7U68_11360.
  Acetate <=> Acetyl adenylate. ATP + Acetate <=> Diphosphate + Acetyl adenylate (R00316, EC 6.2.1.1). Catalysed by acetyl-CoA synthetase: N7U68_04860, acs (N7U68_18210).
  Acetyl adenylate <=> Acetyl-CoA. Acetyl adenylate + CoA <=> AMP + Acetyl-CoA (R00236, EC 6.2.1.1). Catalysed by acetyl-CoA synthetase: N7U68_04860, acs.
  Acetyl-CoA => Acetoacetyl-CoA. 2 Acetyl-CoA <=> CoA + Acetoacetyl-CoA (R00238, EC 2.3.1.9). Catalysed by acetyl-CoA C-acetyltransferase: N7U68_08025, N7U68_09030, N7U68_12690, N7U68_13825, N7U68_15330, N7U68_17925, N7U68_00035.
  Pyruvate => Oxaloacetate. ATP + Pyruvate + HCO3- <=> ADP + Orthophosphate + Oxaloacetate (R00344, EC 6.4.1.1). Catalysed by pyruvate carboxylase: N7U68_05460.
  Acetyl-CoA => Malonyl-CoA. ATP + Acetyl-CoA + HCO3- <=> ADP + Orthophosphate + Malonyl-CoA (R00742, EC 6.4.1.2). Catalysed by acetyl-CoA carboxylase, biotin carboxylase subunit: accC (N7U68_18175); acetyl-CoA carboxylase carboxyl transferase subunit alpha: N7U68_13540; acetyl-CoA carboxylase carboxyl transferase subunit beta: accD (N7U68_09435); acetyl-CoA carboxylase biotin carboxyl carrier protein: accB (N7U68_18180).
  Acetyl-CoA => alpha-Isopropylmalate. alpha-Isopropylmalate + CoA <=> Acetyl-CoA + 3-Methyl-2-oxobutanoic acid + H2O (R01213, EC 2.3.3.13). Catalysed by 2-isopropylmalate synthase: cimA (N7U68_13405), N7U68_15570.
  (R)-Lactate => Pyruvate. (R)-Lactate + 2 Ferricytochrome c <=> Pyruvate + 2 Ferrocytochrome c + 2 H+ (R00197, EC 1.1.2.4). Catalysed by D-lactate dehydrogenase (cytochrome): N7U68_05150.
  Oxaloacetate <=> Phosphoenolpyruvate. ATP + Oxaloacetate <=> ADP + Phosphoenolpyruvate + CO2 (R00341, EC 4.1.1.49). Catalysed by phosphoenolpyruvate carboxykinase (ATP): N7U68_07930.
  Phosphoenolpyruvate => Pyruvate. Nucleoside triphosphate + Pyruvate <=> NDP + Phosphoenolpyruvate (R02320, EC 2.7.1.40). Catalysed by pyruvate kinase: pyk.
  (S)-Malate <=> Fumarate. (S)-Malate <=> Fumarate + H2O (R01082, EC 4.2.1.2). Catalysed by fumarate hydratase, class II: fumC (N7U68_01840).
  (S)-Lactate => Pyruvate. (S)-Lactate + 2 Ferricytochrome c <=> Pyruvate + 2 Ferrocytochrome c + 2 H+ (R00196, EC 1.1.2.3). Catalysed by L-lactate dehydrogenase (cytochrome): N7U68_05455, N7U68_10470.
  Acetaldehyde <=> Acetate. Acetaldehyde + NAD+ + H2O <=> Acetate + NADH + H+ (R00710, EC 1.2.1.3). Catalysed by aldehyde dehydrogenase (NAD+): N7U68_06410, N7U68_12460, N7U68_16570, N7U68_00010, N7U68_00275.
  Acetaldehyde <=> Acetate. Acetaldehyde + NADP+ + H2O <=> Acetate + NADPH + H+ (R00711, EC 1.2.1.-). Catalysed by aldehyde dehydrogenase: N7U68_20080.
  Ethanol <=> Acetaldehyde. Ethanol + NAD+ <=> Acetaldehyde + NADH + H+ (R00754, EC 1.1.1.1). Catalysed by S-(hydroxymethyl)glutathione dehydrogenase / alcohol dehydrogenase: N7U68_16415, N7U68_19575; alcohol dehydrogenase, propanol-preferring: N7U68_04065.
  (R)-S-Lactoylglutathione => (R)-Lactate. (R)-S-Lactoylglutathione + H2O <=> Glutathione + (R)-Lactate (R01736, EC 3.1.2.6). Catalysed by hydroxyacylglutathione hydrolase: gloB (N7U68_16140).
  (R)-Lactaldehyde <=> Methylglyoxal. (R)-Lactaldehyde + NAD+ <=> Methylglyoxal + NADH + H+ (R02527, EC 1.1.1.79). Catalysed by glyoxylate/hydroxypyruvate reductase: N7U68_10315, N7U68_17040.
  (R)-S-Lactoylglutathione <=> Methylglyoxal. (R)-S-Lactoylglutathione <=> Glutathione + Methylglyoxal (R02530, EC 4.4.1.5). Catalysed by lactoylglutathione lyase: N7U68_13415.

Compounds on the reference map, across all species:
Pyruvate; Acetyl-CoA; Acetate; Oxaloacetate; Succinate; Formate; Thiamin diphosphate; Phosphoenolpyruvate; Malonyl-CoA; Acetaldehyde; Fumarate; (S)-Malate; (S)-Lactate; Acetyl phosphate; (R)-Lactate; Acetoacetyl-CoA; (S)-Lactaldehyde; Ethanol; Methylglyoxal; (R)-Lactaldehyde; (R)-2-Hydroxybutane-1,2,4-tricarboxylate; (R)-2-Ethylmalate; alpha-Isopropylmalate; Acetylenedicarboxylate; (R)-S-Lactoylglutathione; 2-Hydroxyethylenedicarboxylate; 2-(alpha-Hydroxyethyl)thiamine diphosphate; Acetyl adenylate; 2-Propylmalate; Enzyme N6-(lipoyl)lysine; Enzyme N6-(dihydrolipoyl)lysine; [Dihydrolipoyllysine-residue acetyltransferase] S-acetyldihydrolipoyllysine

Modules complete in this genome:
  Phosphate acetyltransferase-acetate kinase pathway, acetyl-CoA => acetate (M00579)
  Pyruvate oxidation, pyruvate => acetyl-CoA (M00307)
  CAM (Crassulacean acid metabolism), light (M00169)

Related pathways:
  Glycolysis / Gluconeogenesis; Citrate cycle (TCA cycle); Fatty acid biosynthesis; Alanine, aspartate and glutamate metabolism; Glycine, serine and threonine metabolism; Valine, leucine and isoleucine biosynthesis; Lysine biosynthesis; Glyoxylate and dicarboxylate metabolism; Propanoate metabolism; Butanoate metabolism; Nicotinate and nicotinamide metabolism
